galactolipid biosynthesis I

Organism: Zea mays CML247
Source: MaizeGDB_E2P2_CML247 E2P2 pathway table (computationally predicted pathway/genome database)

Identifier: PWY-401
Synonyms: galactosylglyceride biosynthesis I; glycosylglyceride biosynthesis
Pathway class: Glycolipid Biosynthesis
Evidence in the reference record: computational

Summary (from the reference record of this pathway):
General Info Phosphoglycerides (phospholipids) are major membrane lipids found in nature which have phosphate as their hydrophilic heads. In contrast, the plant plastid (including chloroplast) membrane only has phosphoglycerides as a minor constituent. Instead, glycosylglycerides (glycolipids) are the main membrane lipids, which have sugars as their hydrophilic heads. There are three important glycosylglycerides: monogalactosyldiacylglycerol (MGDG), digalactosyldiacylglycerol (DGDG), and sulfoquinovosyldiacylglycerol (SQDG, see sulfolipid biosynthesis). Both MGDG and DGDG have galactose as the sugar group and are also known as galactolipids. SQDG has sulfoquinovose as the sugar group and is thus known as sulfolipid. All these glycosylglycerides are synthesized within the chloroplast using diacylglycerol (DAG) as the substrate. In plants, DAG and DAG-derived glycosylglycerides are classified as either prokaryotic or eukaryotic. The prokaryotic pathway uses fatty acids synthesized de novo in plastids. Because of the substrate specificity of plastid acyltransferases, the DAG pool made from the prokaryotic pathway has 16-carbon fatty acids at the sn-2 position of glycerol backbone, and 18-carbon at the sn-1 position. The C18/C16 structure is similar to that of cyanobacteria glycerolipids and is called prokaryotic. In the eukaryotic pathway, fatty acids synthesized in plastids are exported to cytosol, and are used in endoplasmic reticulum for the synthesis of DAG. Because of the substrate specificity of ER isozyme acyltransferases, the DAG pool is highly enriched with 18-carbon fatty acids at sn-1 and sn-2 positions. The C18/C18 structure is only found in eukaryotic lipids, and is thus called eukaryotic. About this pathway In Arabidopsis, MGD1 and DGD1 are responsible for the bulk of MGDG and DGDG biosynthesis, respectively. MGD2, MGD3 and DGD2 are of conditional importance in glycolipid biosynthesis when the plants are under phosphate deprivation. In addition to MGDG and DGDG, under certain circumstances, plants can synthesize higher galactosylated forms of galactoglycerolipids by a galactolipid:galactolipid galactosyltransferase (GGGT). The GGGT activity is not detectable in plants under normal growth conditions. Since GGGT activity also generates a DAG molecule, by providing DAG, it is postulated to be involved in remodeling of MGDG or triacylglycerol biosynthesis in extreme conditions.

Reaction steps:
1. UDP-α-D-galactose + a 1,2-diacyl-sn-glycerol => a 1,2-diacyl-3-O-(β-D-galactopyranosyl)-sn-glycerol + UDP + H+ (EC 2.4.1.46; 2.4.1.46-RXN)
   enzyme: monogalactosyldiacylglycerol synthase, encoded by Zm00023ab036160, Zm00023ab173700, Zm00023ab265660, Zm00023ab322890
2. 2 1,2-diacyl-3-O-(β-D-galactopyranosyl)-sn-glycerol => a 1,2-diacyl-sn-glycerol + a 1,2-diacyl-3-O-[β-D-galactosyl-(1→6)-β-D-galactosyl]-sn-glycerol (EC 2.4.1.184; RXN-1226)
   no enzyme is linked to this step in the database
3. a 1,2-diacyl-3-O-(β-D-galactopyranosyl)-sn-glycerol + a 1,2-diacyl-3-O-[β-D-galactosyl-(1→6)-β-D-galactosyl]-sn-glycerol => a trigalactosyldiacylglycerol + a 1,2-diacyl-sn-glycerol (EC 2.4.1.184; RXN-9721)
   no enzyme is linked to this step in the database
4. a 1,2-diacyl-3-O-(β-D-galactopyranosyl)-sn-glycerol + a trigalactosyldiacylglycerol => a tetragalactosyldiacylglycerol + a 1,2-diacyl-sn-glycerol (EC 2.4.1.184; RXN-16635)
   no enzyme is linked to this step in the database
5. UDP-α-D-galactose + a 1,2-diacyl-3-O-(β-D-galactopyranosyl)-sn-glycerol => an α,β-digalactosyldiacylglycerol + UDP + H+ (EC 2.4.1.241; RXN-1225)
   enzyme: digalactosyldiacylglycerol synthase, encoded by Zm00023ab009860, Zm00023ab012980, Zm00023ab085210, Zm00023ab093330, Zm00023ab207850, Zm00023ab208080, Zm00023ab218660, Zm00023ab250560, Zm00023ab435460, Zm00023ab441400
   follows step 1

Genes (14): Zm00023ab036160, Zm00023ab173700, Zm00023ab265660, Zm00023ab322890, Zm00023ab009860, Zm00023ab012980, Zm00023ab085210, Zm00023ab093330, Zm00023ab207850, Zm00023ab208080, Zm00023ab218660, Zm00023ab250560, Zm00023ab435460, Zm00023ab441400
